Organism: [Enterobacter] lignolyticus SCF1. Proteins placed by automatic annotation (unreviewed entries).

Member: N-acetylglucosamine kinase (EC 2.7.1.59). Genes: nagK (Entcl_2673, E3GBF8)
  N-acetyl-D-glucosamine + ATP = N-acetyl-D-glucosamine 6-phosphate + ADP + H(+) [RHEA:17417]
Member: anhydro-N-acetylmuramic acid kinase (EC 2.7.1.170). Genes: anmK (Entcl_2190, E3G6M4)
  1,6-anhydro-N-acetyl-beta-muramate + ATP + H2O = N-acetyl-D-muramate 6-phosphate + ADP + H(+) [RHEA:24952]
Member: N-acetylmuramic acid 6-phosphate etherase (EC 4.2.1.126). Genes: murQ (Entcl_0052, E3G8E1)
  N-acetyl-D-muramate 6-phosphate + H2O = N-acetyl-D-glucosamine 6-phosphate + (R)-lactate [RHEA:26410]
Member: UDP-N-acetylmuramate L-alanyl-gamma-D-glutamyl-meso-2,6-diaminoheptanedioate ligase (EC 6.3.2.45). Genes: mpl (Entcl_3932, E3GD65)
  UDP-N-acetyl-alpha-D-muramate + L-alanyl-gamma-D-glutamyl-meso-2,6-diaminopimelate + ATP = UDP-N-acetyl-alpha-D-muramoyl-L-alanyl-gamma-D-glutamyl-meso-2,6-diaminopimelate + ADP + phosphate + H(+) [RHEA:29563]
Other members. Genes: nagZ (Entcl_2687, E3GBH2)

Pathway: peptidoglycan recycling (cell wall biogenesis) in [Enterobacter] lignolyticus SCF1.
